# Carbohydrate metabolism > starch metabolism > degradation

Organism: Triticum turgidum
Source: MapMan bin assignment (PLAZA 5.0)

Carbohydrate metabolism > starch metabolism > degradation > phosphorylation (7):
TRITD4Av1G252630, TRITD1Av1G199930, TRITD7Av1G086070, TRITD7Bv1G060720, TRITD4Bv1G186730, TRITD5Av1G240490, TRITD1Bv1G190420

Carbohydrate metabolism > starch metabolism > degradation > dephosphorylation (5):
TRITD4Bv1G199000, TRITD1Bv1G224020, TRITD5Bv1G093040, TRITD5Av1G249420, TRITD1Av1G226140

Carbohydrate metabolism > starch metabolism > degradation > hydrolysis and phosphorolysis (35):
TRITD1Av1G090680, TRITD1Av1G138730, TRITD1Bv1G132490, TRITD2Av1G048150, TRITD2Av1G083950, TRITD2Av1G084010, TRITD2Av1G176800, TRITD2Bv1G061150, TRITD2Bv1G089680, TRITD2Bv1G089710, TRITD2Bv1G145150, TRITD3Av1G166320, TRITD3Bv1G144770, TRITD4Av1G203970, TRITD4Bv1G000620, TRITD4Bv1G206310, TRITD5Av1G148910, TRITD5Av1G152540, TRITD5Av1G228350, TRITD5Av1G257530, TRITD5Bv1G138280, TRITD5Bv1G141610, TRITD5Bv1G201740, TRITD5Bv1G227200, TRITD6Av1G194540,
TRITD6Av1G199690, TRITD6Bv1G187180, TRITD6Bv1G187350, TRITD6Bv1G195150, TRITD7Av1G039520, TRITD7Av1G206090, TRITD7Av1G206750, TRITD7Bv1G013060, TRITD7Bv1G160600, TRITD7Bv1G160880

Carbohydrate metabolism > starch metabolism > degradation > sugar translocation (4):
TRITD2Av1G251940, TRITD2Bv1G213840, TRITD3Av1G008420, TRITD3Bv1G012270

Carbohydrate metabolism > starch metabolism > degradation > maltose metabolism (4):
TRITD2Av1G035070, TRITD2Bv1G044170, TRITD3Av1G223380, TRITD3Bv1G205620

Identifier: 3.2.3
Parent bin: Carbohydrate metabolism > starch metabolism
Child terms with annotated genes: Carbohydrate metabolism > starch metabolism > degradation > phosphorylation (7); Carbohydrate metabolism > starch metabolism > degradation > dephosphorylation (5); Carbohydrate metabolism > starch metabolism > degradation > hydrolysis and phosphorolysis (35); Carbohydrate metabolism > starch metabolism > degradation > sugar translocation (4); Carbohydrate metabolism > starch metabolism > degradation > maltose metabolism (4)
